Riboflavin/FAD biosynthesis in Allochromatium vinosum DSM 180

Genome GCF_000025485.1 (Gammaproteobacteria); 7 of 12 orthologous groups present.

- ribA, GTP cyclohydrolase II (COG0807; EC 3.5.4.25): ALVIN_RS08790 (WP_012970972.1, 376 aa)
  GTP + 4 H2O = 2,5-diamino-6-hydroxy-4-(5-phosphoribosylamino)-pyrimidine + formate + 2 phosphate + 3 H(+)
- RibD1, Diaminohydroxyphosphoribosylaminopyrimidine deaminase (COG0117; EC 3.5.4.26): ALVIN_RS08805 (WP_148217483.1, 364 aa)
  2,5-diamino-6-hydroxy-4-(5-phosphoribosylamino)-pyrimidine + H2O + H(+) = 5-amino-6-(5-phospho-D-ribosylamino)uracil + NH4(+)
- RibD2, 5-amino-6-(5-phosphoribosylamino)uracil reductase (COG1985; EC 1.1.1.193): ALVIN_RS08805 (WP_148217483.1, 364 aa)
  5-amino-6-(5-phospho-D-ribitylamino)uracil + NADP(+) = 5-amino-6-(5-phospho-D-ribosylamino)uracil + NADPH + H(+)
- RibB, 3,4-dihydroxy-2-butanone 4-phosphate synthase (COG0108; EC 4.1.99.12): ALVIN_RS08790 (WP_012970972.1, 376 aa)
  D-ribulose 5-phosphate = (2S)-2-hydroxy-3-oxobutyl phosphate + formate + H(+)
- RibE, 6,7-dimethyl-8-ribityllumazine synthase (COG0054; EC 2.5.1.78): ALVIN_RS08785 (WP_012970971.1, 156 aa)
  (2S)-2-hydroxy-3-oxobutyl phosphate + 5-amino-6-(D-ribitylamino)uracil = 6,7-dimethyl-8-(1-D-ribityl)lumazine + phosphate + 2 H2O + H(+)
- RibC, Riboflavin synthase (COG0307; EC 2.5.1.9): ALVIN_RS08795 (WP_012970973.1, 219 aa)
  2 6,7-dimethyl-8-(1-D-ribityl)lumazine + H(+) = 5-amino-6-(D-ribitylamino)uracil + riboflavin
- RibF1, FAD synthase (COG0196; EC 2.7.7.2): ALVIN_RS05830 (WP_012970394.1, 313 aa)
  FMN + ATP + H(+) = FAD + diphosphate
Not found in this genome: gch3 (COG2429), ArfB (COG1402), RibCA (COG1731), RifK (COG1339), RibL (COG0615)
